Inorganic Ion Transport and Metabolism in Clostridium populeti 743A
Subsystem of EMBL GEMs Clostridium populeti 743A, a genome-scale metabolic model of Clostridium populeti 743A. It holds 10 reactions and 6 genes.
The model file names no subsystems; reactions are grouped by the subsystem or pathway that their identifiers have in BiGG, VMH, KEGG or MetaCyc, so a group may be only a fragment of its pathway.

1. Calcium / sodium antiporter (1:1) (CAt6pp)
   Calcium [cytosol] + Sodium [periplasm] <=> Sodium [cytosol] + Calcium [periplasm]
   Genes: WP_092562853.1

2. Cadmium (+2) transport in via permease (no H+) (CD2tpp)
   Cadmium [periplasm] => Cadmium [cytosol]

3. Chloride transport out via proton antiport (2:1) (periplasm) (CLt3_2pp)
   H+ [cytosol] + 2 Chloride [periplasm] => 2 Chloride [cytosol] + H+ [periplasm]

4. Enterochelin Esterase (ENTERES), EC 3.1.1
   Enterochelin + 3 H2O => 3 2,3-dihydroxybenzoylserine + 3 H+  (cytosol)

5. Iron (II) transport via ABC system (periplasm) (FE2abcpp)
   ATP [cytosol] + H2O [cytosol] + Fe2+ [periplasm] => ADP [cytosol] + Fe2+ [cytosol] + H+ [cytosol] + Phosphate [cytosol]
   Genes: WP_092562471.1 or WP_092563229.1

6. Ammonia reversible transport (periplasm) (NH4tpp)
   Ammonium [periplasm] <=> Ammonium [cytosol]
   Genes: none (spontaneous)

7. Sulfate transport in via proton symport (periplasm to cytoplasm) (SO4t2pp)
   H+ [periplasm] + Sulfate [periplasm] => H+ [cytosol] + Sulfate [cytosol]
   Genes: WP_092563166.1

8. Zinc (Zn+2) ABC transporter, efflux (periplasm) (ZN2abcpp), EC 3.6.3.5
   ATP [cytosol] + H2O [cytosol] + Zinc [cytosol] => ADP [cytosol] + H+ [cytosol] + Phosphate [cytosol] + Zinc [periplasm]
   Genes: WP_092559677.1

9. Copper (Cu+2) ABC transporter (periplasm) (CU2abcpp), EC 3.6.3.4
   ATP [cytosol] + Cu2+ [cytosol] + H2O [cytosol] => ADP [cytosol] + H+ [cytosol] + Phosphate [cytosol] + Cu2+ [periplasm]
   Genes: WP_092559676.1

10. Copper transport in via permease (no H+) (CU2tpp)
   Cu2+ [periplasm] => Cu2+ [cytosol]